Riboflavin biosynthesis in Mycolicibacterium doricum

Class: Cofactor biosynthesis. Proteins placed by automatic annotation (unreviewed entries).

Sub-pathway: 2-hydroxy-3-oxobutyl phosphate from D-ribulose 5-phosphate
Step 1 of 1: 3,4-dihydroxy-2-butanone-4-phosphate synthase (EC 4.1.99.12). Genes: AWC01_04960 (A0A1X1THQ0)
  D-ribulose 5-phosphate = (2S)-2-hydroxy-3-oxobutyl phosphate + formate + H(+) [RHEA:18457]
Step 1 of 1: 3,4-dihydroxy-2-butanone-4-phosphate synthase (EC 4.1.99.12); GTP cyclohydrolase II (EC 3.5.4.25). Genes: ribBA (AWC01_12680, A0A1X1T4K4)
  D-ribulose 5-phosphate = (2S)-2-hydroxy-3-oxobutyl phosphate + formate + H(+) [RHEA:18457]
  GTP + 4 H2O = 2,5-diamino-6-hydroxy-4-(5-phosphoribosylamino)-pyrimidine + formate + 2 phosphate + 3 H(+) [RHEA:23704]

Sub-pathway: 5-amino-6-(D-ribitylamino)uracil from GTP
Step 2 of 4: diaminohydroxyphosphoribosylaminopyrimidine deaminase (EC 3.5.4.26); 5-amino-6-(5-phosphoribosylamino)uracil reductase (EC 1.1.1.193). Genes: AWC01_12660 (A0A1X1T4C4)
  2,5-diamino-6-hydroxy-4-(5-phosphoribosylamino)-pyrimidine + H2O + H(+) = 5-amino-6-(5-phospho-D-ribosylamino)uracil + NH4(+) [RHEA:21868]
  5-amino-6-(5-phospho-D-ribitylamino)uracil + NADP(+) = 5-amino-6-(5-phospho-D-ribosylamino)uracil + NADPH + H(+) [RHEA:17845]

Sub-pathway: riboflavin from 2-hydroxy-3-oxobutyl phosphate and 5-amino-6-(D-ribitylamino)uracil
Step 1 of 2: 6,7-dimethyl-8-ribityllumazine synthase (EC 2.5.1.78). Genes: ribH (AWC01_12685, A0A1X1T4J0)
  (2S)-2-hydroxy-3-oxobutyl phosphate + 5-amino-6-(D-ribitylamino)uracil = 6,7-dimethyl-8-(1-D-ribityl)lumazine + phosphate + 2 H2O + H(+) [RHEA:26152]

Not placed at a step:
Other members. Genes: AWC01_00990 (A0A1X1TNF6)
